Pyridoxal 5'-phosphate salvage in Trabulsiella guamensis ATCC 49490

Class: Cofactor metabolism. Proteins placed by automatic annotation (unreviewed entries).

Sub-pathway: pyridoxal 5'-phosphate from pyridoxine 5'-phosphate
Step 1 of 1: pyridoxal 5'-phosphate synthase (EC 1.4.3.5). Genes: pdxH (GTGU_00486, A0A085AL15)
  pyridoxine 5'-phosphate + O2 = pyridoxal 5'-phosphate + H2O2 [RHEA:15149]
  pyridoxamine 5'-phosphate + O2 + H2O = pyridoxal 5'-phosphate + H2O2 + NH4(+) [RHEA:15817]
